Organism: Brassica rapa
Source: MapMan bin assignment (PLAZA 5.0)

P24 GPI-anchor complex (24):
BraA01t02931Z, BraA01t03358Z, BraA01t04222Z, BraA01t04365Z, BraA02t08355Z, BraA02t08630Z, BraA03t12719Z, BraA03t12839Z, BraA03t13443Z, BraA05t21471Z, BraA05t22634Z, BraA05t22779Z, BraA06t23839Z, BraA06t24886Z, BraA06t27208Z, BraA07t31161Z, BraA08t34686Z, BraA08t34805Z, BraA08t35137Z, BraA08t35359Z, BraA09t36032Z, BraA09t37506Z, BraA09t39510Z, BraA09t41619Z

Membrane (7):
BraA01t02642Z, BraA02t07577Z, BraA05t22510Z, BraA06t24108Z, BraA08t35207Z, BraA09t37223Z, BraA09t41735Z

MapMan bin: Vesicle trafficking > ER export trafficking > protein cargo receptor activities
Identifier: 22.1.2
Parent bin: Vesicle trafficking > ER export trafficking
Child terms with annotated genes: Vesicle trafficking > ER export trafficking > protein cargo receptor activities > P24 GPI-anchor protein cargo receptor complex (24); Vesicle trafficking > ER export trafficking > protein cargo receptor activities > membrane protein cargo receptor (CNIH) (7)
